A KEGG organism pathway
Organism: Citrobacter enshiensis (Prokaryotes > Bacteria > Enterobacteria > Citrobacter)
Derived from the reference map by orthology, which does not show that the pathway is active here.

## Genes
- mutS (P2W74_04785): DNA mismatch repair protein MutS [K03555]
- mutL (P2W74_20730): DNA mismatch repair endonuclease MutL [K03572]
- mutH (P2W74_04370): DNA mismatch repair endonuclease MutH [K03573]
- uvrD (P2W74_22905): DNA helicase II [K03657; EC 5.6.2.4]
- xseA (P2W74_06340): exodeoxyribonuclease VII large subunit [K03601; EC 3.1.11.6]
- xseB (P2W74_17380): exodeoxyribonuclease VII small subunit [K03602; EC 3.1.11.6]
- exoX (P2W74_14005): exodeoxyribonuclease X [K10857; EC 3.1.11.-]
- recJ (P2W74_03985): single-stranded-DNA-specific exonuclease RecJ [K07462; EC 3.1.-.-]
- ssb1 (P2W74_21410): single-stranded DNA-binding protein SSB1 [K03111]
- dnaN (P2W74_00010): DNA polymerase III subunit beta [K02338; EC 2.7.7.7]
- dnaX (P2W74_17090): DNA polymerase III subunit gamma/tau [K02343; EC 2.7.7.7]
- holA (P2W74_16330): DNA polymerase III subunit delta [K02340; EC 2.7.7.7]
- holB (P2W74_14075): DNA polymerase III subunit delta' [K02341; EC 2.7.7.7]
- dnaQ (P2W74_18470): DNA polymerase III subunit epsilon [K02342; EC 2.7.7.7]
- P2W74_13995: DNA polymerase III subunit theta [K02345; EC 2.7.7.7]
- holC (P2W74_20275): DNA polymerase III subunit chi [K02339; EC 2.7.7.7]
- P2W74_19650: DNA polymerase III subunit psi [K02344; EC 2.7.7.7]
- ligB (P2W74_00345): NAD-dependent DNA ligase LigB [K01972; EC 6.5.1.2]
- ligA (P2W74_06870): NAD-dependent DNA ligase LigA [K01972; EC 6.5.1.2]
- dam (P2W74_01540): adenine-specific DNA-methyltransferase [K06223; EC 2.1.1.72]
- P2W74_05585: DNA adenine methylase [K06223; EC 2.1.1.72]
- P2W74_22360: Dam family site-specific DNA-(adenine-N6)-methyltransferase [K06223; EC 2.1.1.72]

Name of this pathway: Mismatch repair - Citrobacter enshiensis
KEGG pathway cens03430
Class: Genetic Information Processing > Replication and repair

DNA mismatch repair (MMR) is a highly conserved biological pathway that plays a key role in maintaining genomic stability. MMR corrects DNA mismatches generated during DNA replication, thereby preventing mutations from becoming permanent in dividing cells. MMR also suppresses homologous recombination and was recently shown to play a role in DNA damage signaling. Defects in MMR are associated with genome-wide instability, predisposition to certain types of cancer including HNPCC, resistance to certain chemotherapeutic agents, and abnormalities in meiosis and sterility in mammalian systems. The Escherichia coli MMR pathway has been extensively studied and is well characterized. In E. coli, the mismatch-activated MutS-MutL-ATP complex licenses MutH to incise the nearest unmethylated GATC sequence. UvrD and an exonuclease generate a gap. This gap is filled by pol III and DNA ligase. The GATC sites are then methylated by Dam. Several human MMR proteins have been identified based on their homology to E. coli MMR proteins. These include human homologs of MutS and MutL. Although E. coli MutS and MutL proteins are homodimers, human MutS and MutL homologs are heterodimers. The role of hemimethylated dGATC sites as a signal for strand discrimination is not conserved from E. coli to human. Human MMR is presumed to be nick-directed in vivo, and is thought to discriminate daughter and template strands using a strand-specific nick.
